A KEGG organism pathway
Organism: Baumannia cicadellinicola Hc (Homalodisca coagulata) (Prokaryotes > Bacteria > other Gammaproteobacteria > Palibaumannia)
Derived from the reference map by orthology, which does not show that the pathway is active here.

Reaction sequence 1 (genes listed for only part of it):
Step 1: D-Erythrose 4-phosphate <=> 4-Phospho-D-erythronate. Reaction R01825. No gene is listed for this step.
Step 2: 4-Phospho-D-erythronate <=> 2-Oxo-3-hydroxy-4-phosphobutanoate. 4-Phospho-D-erythronate + NAD+ <=> 2-Oxo-3-hydroxy-4-phosphobutanoate + NADH + H+ (R04210, EC 1.1.1.290). Catalysed by erythronate-4-phosphate dehydrogenase: pdxB (BCI_0363).
Step 3: 2-Oxo-3-hydroxy-4-phosphobutanoate <=> O-Phospho-4-hydroxy-L-threonine. O-Phospho-4-hydroxy-L-threonine + 2-Oxoglutarate <=> 2-Oxo-3-hydroxy-4-phosphobutanoate + L-Glutamate (R05085, EC 2.6.1.52). Catalysed by phosphoserine aminotransferase: serC (BCI_0252).
Step 4: O-Phospho-4-hydroxy-L-threonine => 2-Amino-3-oxo-4-phosphonooxybutyrate. O-Phospho-4-hydroxy-L-threonine + NAD+ <=> 2-Amino-3-oxo-4-phosphonooxybutyrate + NADH + H+ (R05681, EC 1.1.1.262). Catalysed by 4-hydroxythreonine-4-phosphate dehydrogenase: pdxA (BCI_0564).
Step 5: 2-Amino-3-oxo-4-phosphonooxybutyrate => 3-Amino-2-oxopropyl phosphate. 2-Amino-3-oxo-4-phosphonooxybutyrate <=> 3-Amino-2-oxopropyl phosphate + CO2 (R07406, EC 1.1.1.262). Catalysed by 4-hydroxythreonine-4-phosphate dehydrogenase: pdxA.
Step 6: 3-Amino-2-oxopropyl phosphate => Pyridoxine phosphate. 3-Amino-2-oxopropyl phosphate + 1-Deoxy-D-xylulose 5-phosphate <=> Pyridoxine phosphate + Orthophosphate + 2 H2O (R05838, EC 2.6.99.2). Catalysed by pyridoxine 5-phosphate synthase: pdxJ (BCI_0279).
Step 7: Pyridoxine phosphate => Pyridoxal phosphate. Pyridoxine phosphate + Oxygen <=> Hydrogen peroxide + Pyridoxal phosphate (R00278, EC 1.4.3.5). Catalysed by pyridoxamine 5'-phosphate oxidase: pdxH (BCI_0082).

Further reactions:
- Pyridoxine <=> Pyridoxal. Pyridoxine + Oxygen <=> Pyridoxal + Hydrogen peroxide (R01711, EC 1.4.3.5). Catalysed by pyridoxamine 5'-phosphate oxidase: pdxH.
- Pyridoxamine phosphate => Pyridoxal phosphate. Pyridoxamine phosphate + H2O + Oxygen <=> Pyridoxal phosphate + Ammonia + Hydrogen peroxide (R00277, EC 1.4.3.5). Catalysed by pyridoxamine 5'-phosphate oxidase: pdxH.
- Pyridoxamine <=> Pyridoxal. Pyridoxamine + H2O + Oxygen <=> Pyridoxal + Ammonia + Hydrogen peroxide (R01710, EC 1.4.3.5). Catalysed by pyridoxamine 5'-phosphate oxidase: pdxH.

The pathway described above: Vitamin B6 metabolism - Baumannia cicadellinicola Hc (Homalodisca coagulata)
KEGG pathway bci00750
Class: Metabolism > Metabolism of cofactors and vitamins
